One subsystem of EMBL GEMs Phenylobacterium immobile ATCC 35973 strain E, a genome-scale metabolic model of Phenylobacterium immobile ATCC 35973 strain E: 17 reactions and 21 genes.
The model file names no subsystems; reactions are grouped by the subsystem or pathway that their identifiers have in BiGG, VMH, KEGG or MetaCyc, so a group may be only a fragment of its pathway.

1. Alcohol dehydrogenase (ethanol, NADP), EC 1.1.1.1, 1.1.1.184, 1.1.1.2
   Ethanol + NADP+ ⇌ Acetaldehyde + H+ + NADPH  (cytosol)
   Genes: WP_091735950.1

2. Enolase, EC 4.2.1.11
   D-Glycerate 2-phosphate ⇌ H2O + Phosphoenolpyruvate  (cytosol)
   Genes: WP_091739609.1

3. Pyruvate kinase, EC 2.7.1.40
   ADP + H+ + Phosphoenolpyruvate → ATP + Pyruvate  (cytosol)
   Genes: WP_091735400.1 or WP_091739414.1

4. Fructose-bisphosphate aldolase, EC 4.1.2.13
   D-Fructose 1,6-bisphosphate ⇌ Dihydroxyacetone phosphate + Glyceraldehyde 3-phosphate  (cytosol)
   Genes: WP_091736411.1

5. Triose-phosphate isomerase, EC 5.3.1.1
   Dihydroxyacetone phosphate ⇌ Glyceraldehyde 3-phosphate  (cytosol)
   Genes: WP_091736408.1 or WP_091739617.1

6. Glyceraldehyde-3-phosphate dehydrogenase, EC 1.2.1.59
   Glyceraldehyde 3-phosphate + NAD+ + Phosphate ⇌ 3-Phospho-D-glyceroyl phosphate + H+ + NADH  (cytosol)
   Genes: WP_091736406.1

7. Phosphoglycerate kinase, EC 2.7.2.3
   3-Phospho-D-glycerate + ATP ⇌ 3-Phospho-D-glyceroyl phosphate + ADP  (cytosol)
   Genes: WP_091736408.1

8. Fructose-bisphosphatase, EC 3.1.3.11
   D-Fructose 1,6-bisphosphate + H2O → D-Fructose 6-phosphate + Phosphate  (cytosol)
   Genes: WP_091738666.1 or WP_091738850.1

9. Glucose-6-phosphate isomerase, EC 5.3.1.9
   D-Glucose 6-phosphate ⇌ D-Fructose 6-phosphate  (cytosol)
   Genes: WP_091736750.1

10. Hexokinase (D-glucose:ATP), EC 2.7.1.2
   ATP + D-Glucose → ADP + D-Glucose 6-phosphate + H+  (cytosol)
   Genes: WP_091736923.1

11. Phosphoglycerate mutase, EC 5.4.2.12
   D-Glycerate 2-phosphate ⇌ 3-Phospho-D-glycerate  (cytosol)
   Genes: WP_091740233.1 or WP_091743179.1

12. 1,4-alpha-glucan branching enzyme (glycogen -> bglycogen), EC 2.4.1.18
   Glycogen → Branching glycogen  (cytosol)
   Genes: WP_091737452.1

13. Glycogen phosphorylase, EC 2.4.1.1
   Branching glycogen + Phosphate → D-Glucose 1-phosphate  (cytosol)
   Genes: WP_091737454.1

14. Glucose-1-phosphate adenylyltransferase, EC 2.7.7.27
   ATP + D-Glucose 1-phosphate + H+ → ADPglucose + Diphosphate  (cytosol)
   Genes: WP_091737449.1 or WP_091737910.1

15. Glycogen synthase (ADPGlc), EC 2.4.1.21
   ADPglucose → ADP + Glycogen + H+  (cytosol)
   Genes: WP_091737447.1 or WP_091737962.1

16. Glycogen phosphorylase
   Glycogen + Phosphate → D-Glucose 1-phosphate  (cytosol)
   Genes: WP_091737452.1 or WP_091737454.1

17. Glycogen debranching enzyme (bglycogen -> glycogen), EC 2.4.1.18
   Branching glycogen → Glycogen  (cytosol)
   Genes: WP_091737446.1

Genes: WP_091735950.1, WP_091739609.1, WP_091736411.1, WP_091738666.1, WP_091738850.1, WP_091736406.1, WP_091737452.1, WP_091737454.1, WP_091737447.1, WP_091737962.1, WP_091737446.1, WP_091737449.1, WP_091737910.1, WP_091736923.1, WP_091736750.1, WP_091736408.1, WP_091740233.1, WP_091743179.1, WP_091735400.1, WP_091739414.1, WP_091739617.1

Subsystem: Glycolysis / Gluconeogenesis